glycine betaine biosynthesis III (plants)

Organism: Solanum tuberosum
Source: PotatoCyc_SGN Gramene table (computationally predicted pathway/genome database)

Identifier: PWY1F-353
Synonyms: glycine betaine biosynthesis
Pathway class: Betaine Biosynthesis
Linked pathways: choline -> choline biosynthesis I
Evidence in the reference record: computational

Summary (from the reference record of this pathway):
General background Glycine betaine (N,N,N-trimethylglycine) is a very efficient osmolyte found in a wide range of bacteria and plants, where it is accumulated at high cytoplasmic concentrations in response to osmotic stress, to act as an osmoprotectant. In addition to its osmoprotectant activity, glycine betaine is also a potent protectant against mutagenic compounds [PMID 12730887, 15802867] and radiation-induced damage [PMID 12841603]. Glycine betaine can either be taken up directly from the environment, or synthesized. A common biosynthesis pathway for glycine betaine is from choline, utilizing a two-step pathway with betaine aldehyde as intermediate. This pathway is conserved in bacteria and plants, but shows divergence in the enzymes involved. Gram-negative bacteria, Gram-positive bacteria and higher plants all use a betaine aldehyde dehydrogenase (EC 1.2.1.8) to catalyze the conversion of betaine aldehyde to glycine betaine. The choline-to-betaine aldehyde reaction, however, is divergent: Gram-negative bacteria such as E. coli, Pseudomonas aeruginosa, and Synorhizobium meliloti utilize a choline dehydrogenase (EC 1.1.99.1) (see glycine betaine biosynthesis I (Gram-negative bacteria)), Gram-positive bacteria, such as Bacillus subtilis, use an alcohol dehydrogenase (EC 1.1.1.1) (see glycine betaine biosynthesis II (Gram-positive bacteria)), while high plants use a choline monooxygenase (EC 1.14.15.7) (this pathway). Certain Gram-positive bacteria, such as Arthrobacter pascens and Arthrobacter globiformis, as well as the fungus Cylindrocarpon didymun, use yet another enzyme to catalyze this conversion: they use a soluble choline oxidase that catalyzes both steps (see choline degradation II). There exists at least one more variation for the synthesis of glycine betaine, which is found in several halotolerant bacteria. The pathway was found in Halorhodospira halochloris (previously known as Ectothiorhodospira halochloris) and several other organisms, which synthesize glycine betaine from glycine through a series of methylation reactions [PMID 10896953] (see glycine betaine biosynthesis IV (from glycine)). However, since methylation reactions are among the most energy-consuming processes in nature (the regeneration of one active methyl group of S-adenosylmethionine costs the cell 12 ATP equivalents), it is not surprising that this pathway is less common. About this pathway Glycine betain biosynthesis in plants differs from that in bacteria and animal. Plants convert choline to betaine aldehyde by the activity of choline monooxygenase, a Rieske type iron-sulfur-containing enzyme, whereas bacteria and animals catalyze this reaction utilizing either choline dehydrogenase or choline oxidase. The two enzymes of this pathway have been characterized in plants including spinach and sugar beet. Arabidopsis is generally considered a non-glycine betaine accumulating plant [PMID 12192001], yet data suggests the endogenous glycine betaine level can be induced by cold acclimation and water stress [PMID 11378169].

Steps:
1. choline + dioxygen + 2 reduced ferredoxin [iron-sulfur] cluster + 2 H+ => betaine aldehyde hydrate + H2O + 2 oxidized ferredoxin [iron-sulfur] cluster (EC 1.14.15.7; RXN1F-357)
   enzyme: CHOLINE MONOOXYGENASE, encoded by SGNU280688, SGNU277065
2. betaine aldehyde hydrate <=> betaine aldehyde + H2O (RXN-6268; spontaneous)
3. betaine aldehyde + NAD+ + H2O => 2 H+ + glycine betaine + NADH (EC 1.2.1.8; BADH-RXN)
   enzyme: BETAINE ALDEHYDE DEHYDROGENASE, encoded by SGNU268975, SGNU268974

Genes (4): SGNU280688, SGNU277065, SGNU268975, SGNU268974
